Tricarboxylic acid cycle in Pontibacter lucknowensis

Class: Carbohydrate metabolism. Proteins placed by automatic annotation (unreviewed entries).

Sub-pathway: (S)-malate from fumarate
Step 1 of 1: fumarate hydratase (EC 4.2.1.2). Genes: fumC (SAMN05421545_1034, A0A1N6US11)
  (S)-malate = fumarate + H2O [RHEA:12460]

Sub-pathway: oxaloacetate from (S)-malate (quinone route)
Step 1 of 1: malate dehydrogenase (quinone) (EC 1.1.5.4). Genes: mqo (SAMN05421545_2085, A0A1N6XDU3)
  (S)-malate + a quinone = a quinol + oxaloacetate [RHEA:46012]

Sub-pathway: isocitrate from oxaloacetate
Step 1 of 2: citrate synthase (unknown stereospecificity) (EC 2.3.3.16); citrate (Si)-synthase (EC 2.3.3.1). Genes: SAMN05421545_1555 (A0A1N6WHR5)
  oxaloacetate + acetyl-CoA + H2O = citrate + CoA + H(+) [RHEA:16845]
Step 2 of 2: aconitate hydratase (EC 4.2.1.3). Genes: SAMN05421545_2791 (A0A1N6Z6S4)
  citrate = D-threo-isocitrate [RHEA:10336]

Sub-pathway: succinate from succinyl-CoA (ligase route)
Step 1 of 1: succinate--CoA ligase (ADP-forming) (EC 6.2.1.5); succinate--CoA ligase (GDP-forming) (EC 6.2.1.4). Genes: sucC (SAMN05421545_2808, A0A1N6Z7M5), sucD (SAMN05421545_3193, A0A1N7A3A5)
  succinate + ATP + CoA = succinyl-CoA + ADP + phosphate [RHEA:17661]
  GTP + succinate + CoA = succinyl-CoA + GDP + phosphate [RHEA:22120]
